# A6HM52
Organism: Rattus norvegicus (translated from human by orthology)
Identifier: A6HM52

Regulation collected from pathway and interaction resources:
A0A0G2JSI8 regulates transcription of A6HM52 [HTRIdb; PMID 20610535]
Foxp3 regulates transcription of A6HM52 [HTRIdb; PMID 20554955]
Binding partners, no direction known: Smad4 [HPRD, SPIKE; PMID 14671321, 16189514]